cyanidin 3,7-diglucoside polyacylation biosynthesis

Organism: Mimulus guttatus
Source: MguttatusCyc enzyme list, placed on PMN pathways by enzyme name (computationally predicted pathway/genome database)

Identifier: PWY-7464
Pathway class: Anthocyanin Biosynthesis
Linked pathways: cyanidin 3,7-di-O-β-D-glucoside -> cyanidin diglucoside biosynthesis (acyl-glucose dependent)
Expected taxonomic range: Magnoliopsida
Expected taxonomic range: Magnoliopsida
References: PMID 19554240, 7763601, 20971893, 22673029, 24179131

Summary (from the reference record of this pathway):
The occurrence of 7-polyacylated anthocyanins as the main pigments inducing blue color(s) in flowers has been reported from various plant families [PMID 19554240]. Many of them are delphinidin derivatives which have been found in the Campanulaceae family, for instance violdelphin (see violdelphin biosynthesis) [PMID 7763601]. The formation of this pigment, i.e. violdelphin is different from the anthocyanin 3,5-glucoside derivatives, for instance found in the Gentianaceae family (see gentiodelphin biosynthesis) where gentiodelphin fulfills the same function as violdelphin in conferring blue flower colors to this species. The formation of 7-polyacylated cyanidins (this pathway) has its beginning with cyanidin 3,7-di-O-β-D-glucoside which has been formed as a crucial compound before [PMID 20971893, 22673029] (see cyanidin diglucoside biosynthesis (acyl-glucose dependent)). The progression of the cyanidin 3,7-diglucoside polyacylation biosynthesis has been elucidated by enzymes isolated from sepals of Delphinium grandiflorum assayed with cyanidin 3,7-diglucoside derivative intermediates deduced from the delphinidin 3-rutinoside 7-diglucosides of the violdelphin biosynthesis. The noteworthiness of this pathway is the utilization of one acyl-glucose donor, i.e. 1-O-4-hydroxybenzoyl-β-D-glucose by both glucosyltransferases and acetyltransferases which further furnish the cyanidin 7-O-side chain. The donor provides both glucosyl- and p-hydroxybenzoyl groups and in doing so serves as a zwitter donor in the cyanidin 3,7-diglucoside polyacylation biosynthesis [PMID 24179131]. The two acylation steps in the pathway, i.e. the conversion of cyanidin 3,7-di-O-β-D-glucoside to cyanidin 3-O-glucoside-7-O-(6-O-(p-hydroxybenzoyl)-glucoside) and cyanidin 3-O-glucoside-7-O-(6-O-(4-O-(glucosyl)-oxybenzoyl)-glucoside) to cyanidin 3-O-glucoside-7-O-(6-O-(4-O-(6-O-(p-hydroxybenzoyl)-glucosyl)-oxybenzoyl)-glucoside) have been demonstrated in crude extracts from sepals of Delphinium grandiflorum. Although the cDNA (SCPL2) for the acyl-glucose dependent anthocyanin glucoside(s) acyltransferase was obtained the expression in an recombinant organism failed but its molecular function could be confirmed in vivo in white Delphinium varieties where the gene was absent [PMID 24179131]. Two cDNA's encoding for the acyl-glucose dependent anthocyanin 7-O-(6-O-(p-hydroxybenzoyl)-glucoside) glucosyltransferase catalyzing the conversion of cyanidin 3-O-glucoside-7-O-(6-O-(p-hydroxybenzoyl)-glucoside) to cyanidin 3-O-glucoside-7-O-(6-O-(4-O-(glucosyl)-oxybenzoyl)-glucoside) were also isolated, expressed in E. coli and biochemically identified. Both, glucosyltransferase and acyltransferase were localized to the vacuole which coincides with the localization of violdelphin [PMID 24179131] and the occurrence of other enzymes of the pathway [PMID 20971893, 22673029].

Reaction steps:
1. cyanidin 3,7-di-O-β-D-glucoside + 1-O-4-hydroxybenzoyl-β-D-glucose => cyanidin 3-O-glucoside-7-O-(6-O-(p-hydroxybenzoyl)-glucoside) + D-glucopyranose (EC 2.3.1.-; RXN-15372)
   enzyme: cyanidin 3,7-diglucoside acyltransferase, encoded by Migut.B00457, Migut.B00458
2. cyanidin 3-O-glucoside-7-O-(6-O-(p-hydroxybenzoyl)-glucoside) + 1-O-4-hydroxybenzoyl-β-D-glucose => cyanidin 3-O-glucoside-7-O-(6-O-(4-O-(glucosyl)-oxybenzoyl)-glucoside) + 4-hydroxybenzoate + H+ (EC 2.4.1.-; RXN-15373)
   no enzyme is linked to this step in the database
3. cyanidin 3-O-glucoside-7-O-(6-O-(4-O-(glucosyl)-oxybenzoyl)-glucoside) + 1-O-4-hydroxybenzoyl-β-D-glucose => cyanidin 3-O-glucoside-7-O-(6-O-(4-O-(6-O-(p-hydroxybenzoyl)-glucosyl)-oxybenzoyl)-glucoside) + D-glucopyranose (EC 2.3.1.-; RXN-15374)
   enzyme: cyanidin 3-O-glucoside-7-O-(6-O-(4-O-(glucosyl)-oxybenzoyl)-glucoside) acyltransferase, encoded by Migut.B00457, Migut.B00458

Genes (2): Migut.B00457, Migut.B00458
